Achromobacter sp. CF-sbj1-Ac2-l
===============================

Carbohydrate-active enzymes of this genome, by CAZy family (locus or protein name [GenBank protein]).
Taxonomy ID: 3444091
Lineage: cellular organisms; Bacteria; Pseudomonadati; Pseudomonadota; Betaproteobacteria; Burkholderiales; Alcaligenaceae; Achromobacter; unclassified Achromobacter
Glycoside Hydrolases (GH) in 26 proteins; GlycosylTransferases (GT) in 49 proteins; Polysaccharide Lyases (PL) in 2 proteins; Carbohydrate Esterases (CE) in 4 proteins; Carbohydrate-Binding Modules (CBM) in 7 proteins

GH3
  ACUDCK_20825 (NagZ) [YAI48320.1]
GH8
  ACUDCK_28470 (BcsZ) [YAI49771.1]
GH13
  ACUDCK_18975 [YAI47965.1]
  ACUDCK_18980 (TreS) [YAI47966.1]
  ACUDCK_19005 (TreY) [YAI47971.1]
GH23
  ACUDCK_02725 [YAI50399.1]
  ACUDCK_22425 [YAI48616.1]
  ACUDCK_27565 [YAI49598.1]
GH23+CBM50+CBM50
  ACUDCK_03435 [YAI50532.1]
GH31
  ACUDCK_04040 [YAI50641.1]
GH73
  ACUDCK_11360 (FlgJ) [YAI52033.1]
GH77
  ACUDCK_19000 (MalQ) [YAI47970.1]
GH102
  ACUDCK_01680 (MltA) [YAI50196.1]
GH103
  ACUDCK_18355 [YAI47845.1]
  ACUDCK_07210 (MltB) [YAI51252.1]
  ACUDCK_07085 [YAI51228.1]
GH108
  ACUDCK_20340 [YAI48228.1]
GH148
  ACUDCK_28570 [YAI49791.1]
GHnc
  ACUDCK_29365 [YAI52910.1]
  ACUDCK_29265 [YAI52858.1]
  ACUDCK_25655 [YAI49224.1]
  ACUDCK_21370 [YAI48417.1]
GT2
  ACUDCK_19580 [YAI48083.1]
  ACUDCK_28560 [YAI49789.1]
  ACUDCK_08660 [YAI51526.1]
  ACUDCK_09840 (PgaC) [YAI51742.1]
  ACUDCK_28565 [YAI49790.1]
  ACUDCK_04690 [YAI50766.1]
  ACUDCK_18835 [YAI47937.1]
  ACUDCK_19595 [YAI48086.1]
  ACUDCK_28485 (BcsA) [YAI49774.1]
  ACUDCK_01590 [YAI50178.1]
  ACUDCK_03505 [YAI52636.1]
GT4
  ACUDCK_01215 [YAI50105.1]
  ACUDCK_08650 [YAI51524.1]
  ACUDCK_24850 [YAI49069.1]
  ACUDCK_09200 [YAI51624.1]
  ACUDCK_19590 [YAI48085.1]
  ACUDCK_24855 [YAI49070.1]
  ACUDCK_27915 [YAI49665.1]
  ACUDCK_27625 [YAI49610.1]
  ACUDCK_08665 [YAI51527.1]
  ACUDCK_24870 [YAI49073.1]
  ACUDCK_27935 (fragment) [YAI49669.1]
  ACUDCK_19605 [YAI48088.1]
  ACUDCK_27955 [YAI49673.1]
  ACUDCK_27975 (fragment) [YAI49676.1]
  ACUDCK_13080 [YAI52369.1]
  ACUDCK_20585 [YAI48275.1]
  ACUDCK_24860 [YAI49071.1]
  ACUDCK_08675 [YAI51529.1]
GT5
  ACUDCK_18970 (GlgA) [YAI47964.1]
GT9
  ACUDCK_08690 [YAI51532.1]
  ACUDCK_27890 (WaaC) [YAI49660.1]
  ACUDCK_20580 [YAI48274.1]
GT19
  ACUDCK_11685 (LpxB) [YAI52097.1]
GT26
  ACUDCK_28520 [YAI49781.1]
GT28
  ACUDCK_03905 (MurG) [YAI50615.1]
GT30
  ACUDCK_27885 [YAI49659.1]
GT51
  ACUDCK_28230 [YAI49725.1]
  ACUDCK_02785 (MtgA) [YAI50411.1]
  ACUDCK_09820 [YAI51738.1]
  ACUDCK_17790 (PbpC) [YAI47742.1]
GT73
  ACUDCK_08815 [YAI51550.1]
GT104
  ACUDCK_19340 (EarP) [YAI48036.1]
GT119
  ACUDCK_03900 (FtsW) [YAI50614.1]
  ACUDCK_27275 (RodA) [YAI49541.1]
GT121
  ACUDCK_05350 [YAI52644.1]
GTnc
  ACUDCK_28575 [YAI49792.1]
  ACUDCK_05345 [YAI50891.1]
  ACUDCK_19585 [YAI48084.1]
PL1
  ACUDCK_13110 [YAI52686.1]
PL5
  ACUDCK_25275 [YAI49153.1]
CE4
  ACUDCK_06895 (PuuE) [YAI51191.1]
  ACUDCK_08670 [YAI51528.1]
CE4+GH153
  ACUDCK_09845 (PgaB) [YAI51743.1]
CE11
  ACUDCK_03935 (LpxC) [YAI50621.1]
CBM48+GH13
  ACUDCK_18985 (GlgB) [YAI47967.1]
  ACUDCK_18990 (GlgX) [YAI47968.1]
  ACUDCK_18995 (TreZ) [YAI47969.1]
CBM50
  ACUDCK_12575 [YAI52271.1]
  ACUDCK_25880 (LysM) [YAI49268.1]
  ACUDCK_23090 [YAI52759.1]